A KEGG organism pathway
Organism: Weissella sagaensis (Prokaryotes > Bacteria > Bacilli > Weissella)
Derived from the reference map by orthology, which does not show that the pathway is active here.
Only part of this genome's gene assignments is listed here.

[Reactions]
  Glycine <=> L-Serine. 5,10-Methylenetetrahydrofolate + Glycine + H2O <=> Tetrahydrofolate + L-Serine (R00945, EC 2.1.2.1). Catalysed by glycine hydroxymethyltransferase: glyA (AB9G37_08525).
  Dihydrolipoylprotein => Lipoylprotein. Dihydrolipoylprotein + NAD+ <=> Lipoylprotein + NADH + H+ (R03815, EC 1.8.1.4). Catalysed by dihydrolipoyl dehydrogenase: lpdA (AB9G37_02105).
  2-Phospho-D-glycerate <=> 3-Phospho-D-glycerate (R01518, EC 5.4.2.11). Catalysed by 2,3-bisphosphoglycerate-dependent phosphoglycerate mutase: gpmA (AB9G37_05820).

The pathway described above: Glycine, serine and threonine metabolism - Weissella sagaensis
KEGG pathway wsa00260
Class: Metabolism > Amino acid metabolism
